A KEGG organism pathway
Organism: Mycobacterium vicinigordonae (Prokaryotes > Bacteria > Actinomycetota > Mycobacterium)
Projected from a reference pathway through KEGG orthologs, so not all of it need apply to this organism.

Reactions
Perillyl aldehyde => Perillic acid. Perillyl aldehyde + H2O + NAD+ <=> Perillic acid + NADH + H+ (R06366, EC 1.2.1.3). Catalysed by aldehyde dehydrogenase (NAD+): H0P51_01890, H0P51_02700, H0P51_07370, H0P51_09600, H0P51_13710, H0P51_14010, H0P51_19600, H0P51_21470, H0P51_21975, H0P51_23240, H0P51_25135.
(R)-Limonene => Limonene-1,2-epoxide. (R)-Limonene + NADH + Oxygen + H+ <=> Limonene-1,2-epoxide + NAD+ + H2O (R06398, EC 1.14.13.107). Catalysed by limonene 1,2-monooxygenase: H0P51_15250, H0P51_26100.
Limonene-1,2-epoxide => Limonene-1,2-diol. Limonene-1,2-epoxide + H2O <=> Limonene-1,2-diol (R05784, EC 3.3.2.8). Catalysed by limonene-1,2-epoxide hydrolase: H0P51_00970, H0P51_10910.
(S)-Limonene => (4S)-Limonene-1,2-epoxide. (S)-Limonene + NADH + H+ + Oxygen <=> (4S)-Limonene-1,2-epoxide + NAD+ + H2O (R09385, EC 1.14.13.107). Catalysed by limonene 1,2-monooxygenase: H0P51_15250, H0P51_26100.
(4S)-Limonene-1,2-epoxide => (1R,2R,4S)-Limonene-1,2-diol. (4S)-Limonene-1,2-epoxide + H2O <=> (1R,2R,4S)-Limonene-1,2-diol (R09387, EC 3.3.2.8). Catalysed by limonene-1,2-epoxide hydrolase: H0P51_00970, H0P51_10910.
(S)-Limonene => (4S)-Limonene-1,2-epoxide. (S)-Limonene + NADPH + Oxygen + H+ <=> (4S)-Limonene-1,2-epoxide + NADP+ + H2O (R09389, EC 1.14.13.107). Catalysed by limonene 1,2-monooxygenase: H0P51_15250, H0P51_26100.
(R)-Limonene => Limonene-1,2-epoxide. (R)-Limonene + NADPH + Oxygen + H+ <=> Limonene-1,2-epoxide + NADP+ + H2O (R09393, EC 1.14.13.107). Catalysed by limonene 1,2-monooxygenase: H0P51_15250, H0P51_26100.

The pathway described above: Limonene and pinene degradation - Mycobacterium vicinigordonae
KEGG pathway mgor00903
Class: Metabolism > Metabolism of terpenoids and polyketides
